Organism: Weissella oryzae SG25. Proteins placed by automatic annotation (unreviewed entries).

Sub-pathway: nicotinate D-ribonucleotide from nicotinate
Step 1 of 1: nicotinate phosphoribosyltransferase (EC 6.3.4.21). Genes: nadC1 (WOSG25_010410, A0A069CRE7)
  5-phospho-alpha-D-ribose 1-diphosphate + nicotinate + ATP + H2O = nicotinate beta-D-ribonucleotide + ADP + phosphate + diphosphate [RHEA:36163]

Sub-pathway: deamido-NAD(+) from nicotinate D-ribonucleotide
Step 1 of 1: nicotinate-nucleotide adenylyltransferase (EC 2.7.7.18). Genes: nadD (WOSG25_040310, A0A069CZR1)
  nicotinate beta-D-ribonucleotide + ATP + H(+) = deamido-NAD(+) + diphosphate [RHEA:22860]

Sub-pathway: NAD(+) from deamido-NAD(+) (ammonia route)
Step 1 of 1: NAD(+) synthase (EC 6.3.1.5). Genes: nadE (WOSG25_010400, A0A069CRX9)
  deamido-NAD(+) + NH4(+) + ATP = AMP + diphosphate + NAD(+) + H(+) [RHEA:21188]

Pathway: NAD(+) biosynthesis (cofactor biosynthesis) in Weissella oryzae SG25.
